Arginine and proline metabolism in Lascolabacillus massiliensis DSM 100190
Subsystem of AGORA2 Lascolabacillus massiliensis DSM 100190, a genome-scale metabolic model of Lascolabacillus massiliensis DSM 100190, version 2.01. It holds 14 reactions and 13 genes.
Reactions are grouped by the subsystem they have in other AGORA2 strains.

- L-arginine + H2O -> L-citrulline + Ammonium in the cytoplasm. Arginine deiminase (EC 3.5.3.6), encoded by BN1354_RS08195.
- L-arginine + H+ -> agmatinium(2+) + CO2 in the cytoplasm. arginine decarboxylase (EC 4.1.1.19), encoded by BN1354_RS05610.
- agmatinium(2+) + H2O -> N-Carbamoylputrescine + Ammonium in the cytoplasm. Agmantine deiminase (EC 3.5.3.12), encoded by BN1354_RS01075.
- H2O + 2 H+ + N-Carbamoylputrescine -> CO2 + Ammonium + Putrescine in the cytoplasm. N-Carbamoylputrescine amidase (EC 3.5.1.53), encoded by BN1354_RS01080.
- L-Aspartate 4-semialdehyde + NADPH + Putrescine <-> Carboxyspermidine + H2O + NADP+ in the cytoplasm. carboxyspermidine:NADP+ oxidoreductase (EC 1.5.1.43), encoded by BN1354_RS03245.
- Carboxyspermidine + 2 H+ -> CO2 + Spermidine in the cytoplasm. carboxyspermidine decarboxylase (EC 4.1.1, 4.1.1.96), encoded by BN1354_RS07340.
- creatinine + H2O + H+ <-> N-Methylhydantoin + Ammonium in the cytoplasm. Creatinine iminohydrolase, encoded by BN1354_RS00375.
- 4-hydroxy-2-oxoglutarate(2-) <-> glyoxylate + Pyruvate in the cytoplasm. 2-dehydro-3-deoxy-phosphogluconate aldolase (EC 4.1.2.14), encoded by BN1354_RS09930 and BN1354_RS09930.
- 2-Oxoglutarate + Ornithine -> L-Glutamate 5-semialdehyde + L-glutamate in the cytoplasm. ornithine transaminase (EC 2.6.1.13), encoded by BN1354_RS10815.
- L-Glutamate 5-phosphate + H+ + NADPH <-> L-Glutamate 5-semialdehyde + NADP+ + phosphate in the cytoplasm. Glutamate-5-semialdehyde dehydrogenase, reversible (EC 1.2.1.41), encoded by BN1354_RS05640.
- ATP + L-glutamate -> ADP + L-Glutamate 5-phosphate in the cytoplasm. glutamate 5-kinase (EC 2.7.2.11), encoded by BN1354_RS05645.
- NADP+ + L-proline <-> 1-Pyrroline-5-carboxylate + 2 H+ + NADPH in the cytoplasm. L-ProlineNADP+ 5-oxidoreductase (EC 1.5.1.2), encoded by BN1354_RS05650.
- NAD+ + L-proline -> 1-Pyrroline-5-carboxylate + 2 H+ + NADH in the cytoplasm. L-ProlineNAD+ 5-Oxidoreductase (EC 1.5.1.2, 1.5.99.8), encoded by BN1354_RS05650.
- Carbamoyl phosphate + N2-Succinyl-L-ornithine -> phosphate + N-succinyl-L-citrulline in the cytoplasm. N-succinyl-L-ornithine transcarbamylase (EC 2.1.3.11), encoded by BN1354_RS08490.

Genes: BN1354_RS01075, BN1354_RS08195, BN1354_RS05610, BN1354_RS00375, BN1354_RS07340, BN1354_RS03245, BN1354_RS09930, BN1354_RS05640, BN1354_RS05645, BN1354_RS01080, BN1354_RS10815, BN1354_RS05650, BN1354_RS08490